L-histidine biosynthesis in Pseudoblastomonas halimionae

Class: Amino-acid biosynthesis. Proteins placed by automatic annotation (unreviewed entries).

Sub-pathway: L-histidine from 5-phospho-alpha-D-ribose 1-diphosphate
Step 1 of 9: ATP phosphoribosyltransferase (EC 2.4.2.17). Genes: hisG (GRI68_10240, A0A6I4U4B0)
  1-(5-phospho-beta-D-ribosyl)-ATP + diphosphate = 5-phospho-alpha-D-ribose 1-diphosphate + ATP [RHEA:18473]
Step 3 of 9: phosphoribosyl-AMP cyclohydrolase (EC 3.5.4.19); phosphoribosyl-ATP diphosphatase (EC 3.6.1.31). Genes: hisI (GRI68_10210, A0A6I4U3G5)
  1-(5-phospho-beta-D-ribosyl)-5'-AMP + H2O = 1-(5-phospho-beta-D-ribosyl)-5-[(5-phospho-beta-D-ribosylamino)methylideneamino]imidazole-4-carboxamide [RHEA:20049]
  1-(5-phospho-beta-D-ribosyl)-ATP + H2O = 1-(5-phospho-beta-D-ribosyl)-5'-AMP + diphosphate + H(+) [RHEA:22828]
Step 4 of 9: 1-(5-phosphoribosyl)-5-[(5-phosphoribosylamino)methylideneamino]imidazole-4-carboxamide isomerase (EC 5.3.1.16). Genes: hisA (GRI68_10220, A0A6I4U7X7)
  1-(5-phospho-beta-D-ribosyl)-5-[(5-phospho-beta-D-ribosylamino)methylideneamino]imidazole-4-carboxamide = 5-[(5-phospho-1-deoxy-D-ribulos-1-ylimino)methylamino]-1-(5-phospho-beta-D-ribosyl)imidazole-4-carboxamide [RHEA:15469]
Step 5 of 9: imidazole glycerol-phosphate synthase (EC 4.3.2.10). Genes: hisF (GRI68_10215, A0A6I4U855)
  5-[(5-phospho-1-deoxy-D-ribulos-1-ylimino)methylamino]-1-(5-phospho-beta-D-ribosyl)imidazole-4-carboxamide + L-glutamine = D-erythro-1-(imidazol-4-yl)glycerol 3-phosphate + 5-amino-1-(5-phospho-beta-D-ribosyl)imidazole-4-carboxamide + L-glutamate + H(+) [RHEA:24793]
Step 5 of 9: imidazole glycerol-phosphate synthase (EC 4.3.2.10); glutaminase (EC 3.5.1.2). Genes: hisH (GRI68_10225, A0A6I4U6R6)
  5-[(5-phospho-1-deoxy-D-ribulos-1-ylimino)methylamino]-1-(5-phospho-beta-D-ribosyl)imidazole-4-carboxamide + L-glutamine = D-erythro-1-(imidazol-4-yl)glycerol 3-phosphate + 5-amino-1-(5-phospho-beta-D-ribosyl)imidazole-4-carboxamide + L-glutamate + H(+) [RHEA:24793]
  L-glutamine + H2O = L-glutamate + NH4(+) [RHEA:15889]
Step 6 of 9: imidazoleglycerol-phosphate dehydratase (EC 4.2.1.19); histidinol-phosphate transaminase (EC 2.6.1.9). Genes: hisC (GRI68_10230, A0A6I4U5C3)
  D-erythro-1-(imidazol-4-yl)glycerol 3-phosphate = 3-(imidazol-4-yl)-2-oxopropyl phosphate + H2O [RHEA:11040]
  L-histidinol phosphate + 2-oxoglutarate = 3-(imidazol-4-yl)-2-oxopropyl phosphate + L-glutamate [RHEA:23744]
